Selenocysteinyl-tRNA(Sec) biosynthesis in Parafannyhessea umbonata

Class: Aminoacyl-tRNA biosynthesis. Proteins placed by automatic annotation (unreviewed entries).

Sub-pathway: L-seryl-tRNA(Sec) from L-serine and tRNA(Sec)
Step 1 of 1: serine--tRNA ligase (EC 6.1.1.11). Genes: serS (SAMN04487824_11746, A0A1G6LZU6)
  tRNA(Ser) + L-serine + ATP = L-seryl-tRNA(Ser) + AMP + diphosphate + H(+) [RHEA:12292]
  tRNA(Sec) + L-serine + ATP = L-seryl-tRNA(Sec) + AMP + diphosphate + H(+) [RHEA:42580]

Sub-pathway: selenocysteinyl-tRNA(Sec) from L-seryl-tRNA(Sec) (bacterial route)
Step 1 of 1: L-seryl-tRNA(Sec) selenium transferase (EC 2.9.1.1). Genes: selA (SAMN04487824_10650, A0A1G6K0S1)
  L-seryl-tRNA(Sec) + selenophosphate + H(+) = L-selenocysteinyl-tRNA(Sec) + phosphate [RHEA:22728]
